# RNA processing > pre-RNA splicing > U2-type-intron-specific major spliceosome > U2 small nuclear ribonucleoprotein particle (snRNP) > pre-mRNA splicing factor (SPF30)

Organism: Oryza sativa Japonica Group
Source: MapMan bin assignment (MapMan store resource 541)

Genes assigned to this bin (1):
- LOC4344474 (uncharacterized LOC4344474)

Identifier: 16.1.1.2.5
Parent bin: RNA processing > pre-RNA splicing > U2-type-intron-specific major spliceosome > U2 small nuclear ribonucleoprotein particle (snRNP)
